Fatty acid biosynthesis in Chinchilla lanigera

Class: Lipid metabolism. Proteins placed by automatic annotation (unreviewed entries).

Member: 3-hydroxyacyl-[acyl-carrier-protein] dehydratase (EC 4.2.1.59); 3-oxoacyl-[acyl-carrier-protein] reductase (EC 1.1.1.100); beta-ketoacyl-[acyl-carrier-protein] synthase I (EC 2.3.1.41); [acyl-carrier-protein] S-malonyltransferase (EC 2.3.1.39); enoyl-[acyl-carrier-protein] reductase (NADPH, Re-specific) (EC 1.3.1.39); enoyl-[acyl-carrier-protein] reductase (EC 1.3.1.104); oleoyl-[acyl-carrier-protein] hydrolase (EC 3.1.2.14); [acyl-carrier-protein] S-acetyltransferase (EC 2.3.1.38). Genes: FASN (A0A8C2V0B4)
  a (3R)-hydroxyacyl-[ACP] = a (2E)-enoyl-[ACP] + H2O [RHEA:13097]
  (3R)-hydroxydecanoyl-[ACP] = (2E)-decenoyl-[ACP] + H2O [RHEA:41860]
  a (3R)-hydroxyacyl-[ACP] + NADP(+) = a 3-oxoacyl-[ACP] + NADPH + H(+) [RHEA:17397]
  a fatty acyl-[ACP] + malonyl-[ACP] + H(+) = a 3-oxoacyl-[ACP] + holo-[ACP] + CO2 [RHEA:22836]
  holo-[ACP] + malonyl-CoA = malonyl-[ACP] + CoA [RHEA:41792]
  octanoyl-[ACP] + malonyl-[ACP] + H(+) = 3-oxodecanoyl-[ACP] + holo-[ACP] + CO2 [RHEA:41852]
  tetradecanoyl-[ACP] + malonyl-[ACP] + H(+) = 3-oxohexadecanoyl-[ACP] + holo-[ACP] + CO2 [RHEA:41900]
  decanoyl-[ACP] + malonyl-[ACP] + H(+) = 3-oxododecanoyl-[ACP] + holo-[ACP] + CO2 [RHEA:41868]
  dodecanoyl-[ACP] + malonyl-[ACP] + H(+) = 3-oxotetradecanoyl-[ACP] + holo-[ACP] + CO2 [RHEA:41884]
  hexanoyl-[ACP] + malonyl-[ACP] + H(+) = 3-oxooctanoyl-[ACP] + holo-[ACP] + CO2 [RHEA:41836]
  butanoyl-[ACP] + malonyl-[ACP] + H(+) = 3-oxohexanoyl-[ACP] + holo-[ACP] + CO2 [RHEA:41820]
  a 2,3-saturated acyl-[ACP] + NADP(+) = a (2E)-enoyl-[ACP] + NADPH + H(+) [RHEA:22564]
  (3R)-hydroxyhexadecanoyl-[ACP] = (2E)-hexadecenoyl-[ACP] + H2O [RHEA:41908]
  3-oxooctanoyl-[ACP] + NADPH + H(+) = (3R)-hydroxyoctanoyl-[ACP] + NADP(+) [RHEA:41840]
  (2E)-butenoyl-[ACP] + NADPH + H(+) = butanoyl-[ACP] + NADP(+) [RHEA:41812]
  (3R)-hydroxydodecanoyl-[ACP] = (2E)-dodecenoyl-[ACP] + H2O [RHEA:41876]
  3-oxohexanoyl-[ACP] + NADPH + H(+) = (3R)-hydroxyhexanoyl-[ACP] + NADP(+) [RHEA:41824]
  hexadecanoyl-[ACP] + malonyl-[ACP] + H(+) = 3-oxooctadecanoyl-[ACP] + holo-[ACP] + CO2 [RHEA:41916]
  (3R)-hydroxyhexanoyl-[ACP] = (2E)-hexenoyl-[ACP] + H2O [RHEA:41828]
  3-oxodecanoyl-[ACP] + NADPH + H(+) = (3R)-hydroxydecanoyl-[ACP] + NADP(+) [RHEA:41856]
  (3R)-hydroxytetradecanoyl-[ACP] = (2E)-tetradecenoyl-[ACP] + H2O [RHEA:41892]
  3-oxobutanoyl-[ACP] + NADPH + H(+) = (3R)-hydroxybutanoyl-[ACP] + NADP(+) [RHEA:41804]
  (3R)-hydroxybutanoyl-[ACP] = (2E)-butenoyl-[ACP] + H2O [RHEA:41808]
  (3R)-hydroxyoctanoyl-[ACP] = (2E)-octenoyl-[ACP] + H2O [RHEA:41844]
  3-oxohexadecanoyl-[ACP] + NADPH + H(+) = (3R)-hydroxyhexadecanoyl-[ACP] + NADP(+) [RHEA:41904]
  3-oxododecanoyl-[ACP] + NADPH + H(+) = (3R)-hydroxydodecanoyl-[ACP] + NADP(+) [RHEA:41872]
  (2E)-octenoyl-[ACP] + NADPH + H(+) = octanoyl-[ACP] + NADP(+) [RHEA:41848]
  (3R)-hydroxyoctadecanoyl-[ACP] = (2E)-octadecenoyl-[ACP] + H2O [RHEA:41924]
  (2E)-tetradecenoyl-[ACP] + NADPH + H(+) = tetradecanoyl-[ACP] + NADP(+) [RHEA:41896]
  acetyl-[ACP] + malonyl-[ACP] + H(+) = 3-oxobutanoyl-[ACP] + holo-[ACP] + CO2 [RHEA:41800]
  3-oxotetradecanoyl-[ACP] + NADPH + H(+) = (3R)-hydroxytetradecanoyl-[ACP] + NADP(+) [RHEA:41888]
  (2E)-decenoyl-[ACP] + NADPH + H(+) = decanoyl-[ACP] + NADP(+) [RHEA:41864]
  (2E)-dodecenoyl-[ACP] + NADPH + H(+) = dodecanoyl-[ACP] + NADP(+) [RHEA:41880]
  3-oxooctadecanoyl-[ACP] + NADPH + H(+) = (3R)-hydroxyoctadecanoyl-[ACP] + NADP(+) [RHEA:41920]
  tetradecanoyl-[ACP] + H2O = tetradecanoate + holo-[ACP] + H(+) [RHEA:30123]
  hexadecanoyl-[ACP] + H2O = hexadecanoate + holo-[ACP] + H(+) [RHEA:41932]
  holo-[ACP] + acetyl-CoA = acetyl-[ACP] + CoA [RHEA:41788]
  (2E)-hexenoyl-[ACP] + NADPH + H(+) = hexanoyl-[ACP] + NADP(+) [RHEA:41832]
  (2E)-hexadecenoyl-[ACP] + NADPH + H(+) = hexadecanoyl-[ACP] + NADP(+) [RHEA:41912]
  (2E)-octadecenoyl-[ACP] + NADPH + H(+) = octadecanoyl-[ACP] + NADP(+) [RHEA:41928]
Member: beta-ketoacyl-[acyl-carrier-protein] synthase I (EC 2.3.1.41). Genes: OXSM (A0A8C2V4S6)
  a fatty acyl-[ACP] + malonyl-[ACP] + H(+) = a 3-oxoacyl-[ACP] + holo-[ACP] + CO2 [RHEA:22836]
  tetradecanoyl-[ACP] + malonyl-[ACP] + H(+) = 3-oxohexadecanoyl-[ACP] + holo-[ACP] + CO2 [RHEA:41900]
  decanoyl-[ACP] + malonyl-[ACP] + H(+) = 3-oxododecanoyl-[ACP] + holo-[ACP] + CO2 [RHEA:41868]
  hexanoyl-[ACP] + malonyl-[ACP] + H(+) = 3-oxooctanoyl-[ACP] + holo-[ACP] + CO2 [RHEA:41836]
  octanoyl-[ACP] + malonyl-[ACP] + H(+) = 3-oxodecanoyl-[ACP] + holo-[ACP] + CO2 [RHEA:41852]
  dodecanoyl-[ACP] + malonyl-[ACP] + H(+) = 3-oxotetradecanoyl-[ACP] + holo-[ACP] + CO2 [RHEA:41884]
  butanoyl-[ACP] + malonyl-[ACP] + H(+) = 3-oxohexanoyl-[ACP] + holo-[ACP] + CO2 [RHEA:41820]
Member: very-long-chain 3-oxoacyl-CoA synthase (EC 2.3.1.199). Genes: ELOVL1 (A0A8C2V0Z1), ELOVL7 (A0A8C2V130)
  a very-long-chain acyl-CoA + malonyl-CoA + H(+) = a very-long-chain 3-oxoacyl-CoA + CO2 + CoA [RHEA:32727]
Member: very-long-chain 3-oxoacyl-CoA synthase (EC 2.3.1.199). Genes: ELOVL6 (A0A8C2UQQ6)
  a very-long-chain acyl-CoA + malonyl-CoA + H(+) = a very-long-chain 3-oxoacyl-CoA + CO2 + CoA [RHEA:32727]
  hexadecanoyl-CoA + malonyl-CoA + H(+) = 3-oxooctadecanoyl-CoA + CO2 + CoA [RHEA:35315]
  (9Z,12Z,15Z)-octadecatrienoyl-CoA + malonyl-CoA + H(+) = (11Z,14Z,17Z)-3-oxoeicosatrienoyl-CoA + CO2 + CoA [RHEA:36523]
  (9Z,12Z)-octadecadienoyl-CoA + malonyl-CoA + H(+) = (11Z,14Z)-3-oxoicosa-11,14-dienoyl-CoA + CO2 + CoA [RHEA:36503]
  (9Z)-octadecenoyl-CoA + malonyl-CoA + H(+) = 3-oxo-(11Z)-eicosenoyl-CoA + CO2 + CoA [RHEA:36511]
  (9Z)-hexadecenoyl-CoA + malonyl-CoA + H(+) = 3-oxo-(11Z)-octadecenoyl-CoA + CO2 + CoA [RHEA:39675]
  dodecanoyl-CoA + malonyl-CoA + H(+) = 3-oxotetradecanoyl-CoA + CO2 + CoA [RHEA:60140]
  tetradecanoyl-CoA + malonyl-CoA + H(+) = 3-oxohexadecanoyl-CoA + CO2 + CoA [RHEA:39167]
Member: [acyl-carrier-protein] S-malonyltransferase (EC 2.3.1.39). Genes: MCAT (A0A8C2W4N4)
  holo-[ACP] + malonyl-CoA = malonyl-[ACP] + CoA [RHEA:41792]
Member: very-long-chain (3R)-3-hydroxyacyl-CoA dehydratase (EC 4.2.1.134). Genes: HACD1 (A0A8C2V0H9), HACD4 (A0A8C2VAA5), HACD3 (A0A8C2VH68), HACD2 (A0A8C2VNW2)
  a very-long-chain (3R)-3-hydroxyacyl-CoA = a very-long-chain (2E)-enoyl-CoA + H2O [RHEA:45812]
  (3R)-hydroxyhexadecanoyl-CoA = (2E)-hexadecenoyl-CoA + H2O [RHEA:39159]
